Regulation of APC/C activators between G1/S and early anaphase

Organism: Drosophila melanogaster
Source: Reactome R-DME-176408; GO: regulation of anaphase-promoting complex-dependent catabolic process (GO:1905784)

Inferred computationally, by protein orthology, from the curated human pathway; names of forms and residue numbers follow that pathway's proteins.

Part of: APC/C-mediated degradation of cell cycle proteins
Contains the pathways:
- Phosphorylation of Emi1
- SCF-beta-TrCP mediated degradation of Emi1
- Inhibition of the proteolytic activity of APC/C required for the onset of anaphase by mitotic spindle checkpoint components

References, PMID: 12208841, 12049731, 16508672, 10465783, 15678131

Steps, following the curated links (steps without a link are placed after those that make their inputs):

(1) Association of Cyclin A:Cdk2 with Cdh1
Equation: CCNA:p-T160-CDK2 + Cdh1:phospho-APC/C complex → Cyclin A:phospho-Cdk(Thr 160):Cdh1:phosho-APC/C complex
Location: nucleoplasm
Where:
  CCNA:p-T160-CDK2 = complex of p-T160-CDK2 (Cdk2), CCNA
  p-T160-CDK2 (Cdk2): with O-phospho-L-threonine at 160
  CCNA = any of CycA(1-465)
  Cdh1:phospho-APC/C complex = complex of phosphorylated anaphase promoting complex (APC/C), fzr
  phosphorylated anaphase promoting complex (APC/C) = complex of APC10, CDC27, CDC23, CDC16, mr, UBE2S (CG8188), lmgA, Ghost homologue of ANAPC15, APC4, Ubc2(2-193), ida, APC7, Ghost homologue of ANAPC16, shtd, eff, vih, Ghost homologue of CDC26
  Cyclin A:phospho-Cdk(Thr 160):Cdh1:phosho-APC/C complex = complex of CCNA:p-T160-CDK2, Cdh1:phospho-APC/C complex
References, PMID: 11340163
Follows, from another pathway: CAK-mediated phosphorylation of Cyclin A:Cdk2 (in Cyclin A:Cdk2-associated events at S phase entry)
Leads to: step 2

(2) Phosphorylation of Cdh1 by Cyclin A:Cdk2
Equation: Cyclin A:phospho-Cdk(Thr 160):Cdh1:phosho-APC/C complex + ATP → Cyclin A:phospho-Cdk2(Thr 160):phospho-Cdh1:phospho-APC/C complex + ADP
Location: nucleoplasm
Enzyme or catalyst: Cyclin A:phospho-Cdk(Thr 160):Cdh1:phosho-APC/C complex, cyclin-dependent protein serine/threonine kinase activity (active unit: p-T160-CDK2 (Cdk2)) (EC 2.7.11.22)
Where:
  Cyclin A:phospho-Cdk2(Thr 160):phospho-Cdh1:phospho-APC/C complex = complex of CCNA:p-T160-CDK2, phospho-Cdh1:phospho-APC/C complex
  phospho-Cdh1:phospho-APC/C complex = complex of phospho-fzr {phosphorylated residue}, phosphorylated anaphase promoting complex (APC/C)
References, PMID: 10548110
Leads to: step 3
Leads on, in another pathway, to: Dephosphorylation of phospho-Cdh1 (in Conversion from APC/C:Cdc20 to APC/C:Cdh1 in late anaphase)

(3) Dissociation of phospho-Cdh1 from the APC/C complex
Equation: phospho-Cdh1:phospho-APC/C complex → phospho-fzr {phosphorylated residue} + phosphorylated anaphase promoting complex (APC/C)
Location: nucleoplasm
References, PMID: 10548110

(4) Association of Emi1 with Cdh1
Equation: Cdh1 + Rca1 → Emi1:Cdh1 complex
Location: nucleoplasm
Where:
  Cdh1 = any of phospho-fzr {phosphorylated residue}, fzr
  Emi1:Cdh1 complex = complex of Cdh1, Rca1
References, PMID: 11988738
Leads to: Phosphorylation of Emi1
Leads on, in another pathway, to: Phosphorylation of the Emi1 DSGxxS degron by Cyclin B:Cdc2 (in Phosphorylation of Emi1); Phosphorylation of the Emi1 DSGxxS degron by Plk1 (in Phosphorylation of Emi1)

(5) Association of Emi1 with Cdc20
Equation: Rca1 + fzy → Emi1:Cdc20 complex
Location: nucleoplasm
Where:
  Emi1:Cdc20 complex = complex of Rca1, fzy
References, PMID: 14743218, 11988738
Leads to: Phosphorylation of Emi1
Leads on, in another pathway, to: Phosphorylation of the Emi1 DSGxxS degron by Cyclin B:Cdc2 (in Phosphorylation of Emi1); Phosphorylation of the Emi1 DSGxxS degron by Plk1 (in Phosphorylation of Emi1)

(6) Phosphorylation of Cdh1 by Cyclin B1:Cdc2
Equation: fzr + ATP → phospho-fzr {phosphorylated residue} + ADP
Location: nucleoplasm
Enzyme or catalyst: CCNB1:p-T161-CDK1, cyclin-dependent protein serine/threonine kinase activity (EC 2.7.11.22)
Where:
  CCNB1:p-T161-CDK1 = complex of p-T161-CDK1 (Cdk1), CycB(1-433)
  p-T161-CDK1 (Cdk1): with O-phospho-L-threonine at 161
References, PMID: 11598127
Follows, from another pathway: Dephosphorylation of nuclear Cyclin B1:phospho-Cdc2 (Thr 14, Tyr15) complexes by Cdc25 phosphatases (in Cyclin A/B1/B2 associated events during G2/M transition)
Leads on, in another pathway, to: Dephosphorylation of phospho-Cdh1 (in Conversion from APC/C:Cdc20 to APC/C:Cdh1 in late anaphase)

Genes (sub-pathways included) (32): APC10, APC4, APC7, Bub1, Bub3, BubR1, CG8188, Cdc16, Cdc23, Cdc27, Cdk1, Cdk2, Cul1, CycA, CycB, Rca1, RpL40, RpS27A, SkpA, Ubc2, Ubi-p5E, Ubi-p63E, eff, fzr, fzy, ida, lmgA, mad2, mr, polo, shtd, vih